One subsystem of EMBL GEMs Acholeplasma oculi, a genome-scale metabolic model of Acholeplasma oculi: 21 reactions and 8 genes.
The model file names no subsystems; reactions are grouped by the subsystem or pathway that their identifiers have in BiGG, VMH, KEGG or MetaCyc, so a group may be only a fragment of its pathway.

- Calcium [cytosol] + Sodium [periplasm] <=> Sodium [cytosol] + Calcium [periplasm]. Calcium / sodium antiporter (1:1), encoded by WP_045748874.1.
- Cadmium [periplasm] => Cadmium [cytosol]. Cadmium (+2) transport in via permease (no H+), encoded by WP_045749372.1.
- H+ [cytosol] + 2 Chloride [periplasm] => 2 Chloride [cytosol] + H+ [periplasm]. Chloride transport out via proton antiport (2:1) (periplasm), encoded by WP_045749291.1.
- Cu2+ [periplasm] => Cu2+ [cytosol]. Copper transport in via permease (no H+), encoded by WP_045749372.1.
- ATP [cytosol] + H2O [cytosol] + Fe2+ [periplasm] => ADP [cytosol] + Fe2+ [cytosol] + H+ [cytosol] + Phosphate [cytosol]. Iron (II) transport via ABC system (periplasm), encoded by WP_045749230.1.
- Fe2+ [periplasm] => Fe2+ [cytosol]. Iron (+2) transport in via permease (no H+), encoded by WP_045749372.1.
- ATP [cytosol] + H2O [cytosol] + Magnesium [periplasm] => ADP [cytosol] + H+ [cytosol] + Magnesium [cytosol] + Phosphate [cytosol]. Magnesium (Mg+2) ABC transporter (ubtake, periplasm) (EC 3.6.3.2), encoded by WP_045749454.1 or WP_052670140.1.
- Mn2+ [periplasm] => Mn2+ [cytosol]. Manganese transport in via permease (no H+), encoded by WP_045749372.1.
- Nitrous oxide [periplasm] <=> Nitrous oxide [cytosol]. Nitrious oxide transport (diffusion), spontaneous (no gene).
- 2 Sodium [cytosol] + 3 H+ [periplasm] => 3 H+ [cytosol] + 2 Sodium [periplasm]. Sodium proton antiporter (H:NA is 1.5) (periplasm), no gene assigned.
- Ammonium [periplasm] <=> Ammonium [cytosol]. Ammonia reversible transport (periplasm), spontaneous (no gene).
- Nitric oxide [periplasm] <=> Nitric oxide [cytosol]. NO transport (diffusion), spontaneous (no gene).
- O2 [periplasm] <=> O2 [cytosol]. O2 transport via diffusion (periplasm), spontaneous (no gene).
- H+ [periplasm] + Phosphate [periplasm] <=> H+ [cytosol] + Phosphate [cytosol]. Phosphate reversible transport via symport (periplasm), no gene assigned.
- ATP [cytosol] + H2O [cytosol] + Salmochelin-S4-Fe-III [periplasm] => ADP [cytosol] + H+ [cytosol] + Phosphate [cytosol] + Salmochelin-S4-Fe-III [cytosol]. Salmochelin S4 Fe III transport via ABC system periplasm, no gene assigned.
- Reduced FMN + 2 Salmochelin-S4-Fe-III => 2 Fe2+ + FMN + 2 H+ + 2 Salmochelin-S4 in the cytosol. Salmochelin S4 Fe III reduction Fe III unloading, no gene assigned.
- H+ [periplasm] + Salmochelin-S4 [periplasm] => H+ [cytosol] + Salmochelin-S4 [extracellular space]. Salmochelin S4 transport secretion periplasm, no gene assigned.
- ATP [cytosol] + Co2+ [cytosol] + H2O [cytosol] => ADP [cytosol] + H+ [cytosol] + Phosphate [cytosol] + Co2+ [periplasm]. Cobalt (Co+2) ABC transporter (periplasm), encoded by WP_045749420.1.
- Co2+ [periplasm] => Co2+ [cytosol]. Cobalt transport in via permease (no H+), encoded by WP_045749372.1.
- ATP [cytosol] + H2O [cytosol] + Zinc [cytosol] => ADP [cytosol] + H+ [cytosol] + Phosphate [cytosol] + Zinc [periplasm]. Zinc (Zn+2) ABC transporter, efflux (periplasm) (EC 3.6.3.5), encoded by WP_045749406.1.
- Zinc [periplasm] => Zinc [cytosol]. Zinc transport in via permease (no H+), encoded by WP_045749372.1.

Subsystem: Inorganic Ion Transport and Metabolism